# Pentose and glucuronate interconversions - Desemzia incerta
KEGG pathway dinc00040
Organism: Desemzia incerta (Prokaryotes > Bacteria > Bacilli > Desemzia)
Derived from the reference map by orthology, which does not show that the pathway is active here.
Class: Metabolism > Carbohydrate metabolism

[Reactions]
  UDP-glucose <=> UDP-glucuronate. UDP-glucose + H2O + 2 NAD+ <=> UDP-glucuronate + 2 NADH + 2 H+ (R00286, EC 1.1.1.22). Catalysed by UDPglucose 6-dehydrogenase: QNK01_04500, QNK01_10855.
  beta-D-Glucuronoside => D-Glucuronate. H2O + beta-D-Glucuronoside <=> D-Glucuronate + Alcohol (R01478, EC 3.2.1.31). Catalysed by beta-glucuronidase: QNK01_06260.
  D-Glucose 1-phosphate => UDP-glucose. UTP + D-Glucose 1-phosphate <=> Diphosphate + UDP-glucose (R00289, EC 2.7.7.9). Catalysed by UTP--glucose-1-phosphate uridylyltransferase: galU (QNK01_06070), galU (QNK01_10820).
  D-Ribulose 5-phosphate <=> D-Xylulose 5-phosphate (R01529, EC 5.1.3.1). Catalysed by ribulose-phosphate 3-epimerase: rpe (QNK01_08685).
